One subsystem of EMBL GEMs Oleispira antarctica RB 8, a genome-scale metabolic model of Oleispira antarctica RB 8: 11 reactions and 13 genes.
The model file names no subsystems; reactions are grouped by the subsystem or pathway that their identifiers have in BiGG, VMH, KEGG or MetaCyc, so a group may be only a fragment of its pathway.

- Allantoate + H2O <-> (-)-Ureidoglycolate + Urea in the cytosol. Allantoate amidinohydrolase  reversible (EC 3.5.3.4), encoded by WP_046010146.1.
- ATP + Alpha-D-Ribose 5-phosphate <-> AMP + H+ + 5-Phospho-alpha-D-ribose 1-diphosphate in the cytosol. Phosphoribosylpyrophosphate synthetase (EC 2.7.6.1), encoded by WP_046007912.1 or WP_046008142.1.
- ATP + 5-Phospho-alpha-D-ribose 1-diphosphate -> Diphosphate + 1-(5-Phosphoribosyl)-ATP in the cytosol. ATP phosphoribosyltransferase (EC 2.4.2.17), encoded by WP_046007893.1.
- H2O + 1-(5-Phosphoribosyl)-ATP -> H+ + Diphosphate + 1-(5-Phosphoribosyl)-AMP in the cytosol. Phosphoribosyl-ATP pyrophosphatase (EC 3.6.1.31), encoded by WP_046010187.1.
- H2O + 1-(5-Phosphoribosyl)-AMP -> 1-(5-Phosphoribosyl)-5-[(5-phosphoribosylamino)methylideneamino]imidazole-4-carboxamide in the cytosol. Phosphoribosyl-AMP cyclohydrolase (EC 3.5.4.19), encoded by WP_046010186.1.
- 1-(5-Phosphoribosyl)-5-[(5-phosphoribosylamino)methylideneamino]imidazole-4-carboxamide <-> 5-[(5-phospho-1-deoxyribulos-1-ylamino)methylideneamino]-1-(5-phosphoribosyl)imidazole-4-carboxamide in the cytosol. 1-(5-phosphoribosyl)-5-[(5-phosphoribosylamino)methylideneamino)imidazole-4-carboxamide isomerase (EC 5.3.1.16), encoded by WP_046007657.1.
- L-Glutamine + 5-[(5-phospho-1-deoxyribulos-1-ylamino)methylideneamino]-1-(5-phosphoribosyl)imidazole-4-carboxamide -> 5-Amino-1-(5-Phospho-D-ribosyl)imidazole-4-carboxamide + D-erythro-1-(Imidazol-4-yl)glycerol 3-phosphate + L-Glutamate + H+ in the cytosol. Imidazole-glycerol-3-phosphate synthase (EC 4.1.3.-), encoded by WP_046007800.1 and WP_046007801.1.
- D-erythro-1-(Imidazol-4-yl)glycerol 3-phosphate -> H2O + 3-(Imidazol-4-yl)-2-oxopropyl phosphate in the cytosol. Imidazoleglycerol-phosphate dehydratase (EC 4.2.1.19), encoded by WP_046007799.1.
- L-Glutamate + 3-(Imidazol-4-yl)-2-oxopropyl phosphate -> 2-Oxoglutarate + L-Histidinol phosphate in the cytosol. Histidinol-phosphate transaminase (EC 2.6.1.9), encoded by WP_046007895.1.
- H2O + L-Histidinol phosphate -> L-Histidinol + Phosphate in the cytosol. Histidinol-phosphatase (EC 3.1.3.15), encoded by WP_046007518.1.
- H2O + L-Histidinol + 2 NAD+ -> 3 H+ + L-Histidine + 2 NADH in the cytosol. Histidinol dehydrogenase (EC 1.1.1.23), encoded by WP_046007894.1.

Subsystem: Histidine metabolism